EMBL GEMs Corynebacterium vitaeruminis DSM 20294: Alternate Carbon Metabolism
Organism: Corynebacterium vitaeruminis DSM 20294
69 reactions and 50 genes.
The model file names no subsystems; reactions are grouped by the subsystem or pathway that their identifiers have in BiGG, VMH, KEGG or MetaCyc, so a group may be only a fragment of its pathway.

1. N-Acetylneuraminate lyase (ACNML), EC 4.1.3.3
   N-Acetylneuraminate → N-Acetyl-D-mannosamine + Pyruvate  (cytosol)

2. N-acetyl-D-mannosamine kinase (AMANK), EC 2.7.1.60
   N-Acetyl-D-mannosamine + ATP → N-Acetyl-D-mannosamine 6-phosphate + ADP + H+  (cytosol)

3. N-acetylmannosamine 6-phosphate epimerase (AMANAPEr), EC 5.1.3.9
   N-Acetyl-D-mannosamine 6-phosphate ⇌ N-Acetyl-D-glucosamine 6-phosphate  (cytosol)

4. Methylisocitrate lyase (MCITL2), EC 4.1.3.30
   Methylisocitrate ⇌ Pyruvate + Succinate  (cytosol)
   Genes: WP_025252546.1

5. Propanoyl-CoA: succinate CoA-transferase (PPCSCT), EC 2.8.3.1
   Propanoyl-CoA + Succinate → Propionate (n-C3:0) + Succinyl-CoA  (cytosol)
   Genes: WP_025253525.1

6. Propionate kinase (PPAKr), EC 2.7.2.15
   ADP + Propanoyl phosphate ⇌ ATP + Propionate (n-C3:0)  (cytosol)
   Genes: WP_025253579.1

7. Methylmalonyl-CoA mutase (MMM2), EC 5.4.99.2
   Succinyl-CoA → (R)-Methylmalonyl-CoA  (cytosol)
   Genes: WP_025252846.1 and WP_025252847.1

8. Methylmalonyl-CoA epimerase (MME), EC 5.1.99.1
   (R)-Methylmalonyl-CoA ⇌ (S)-Methylmalonyl-CoA  (cytosol)
   Genes: WP_025252595.1 or WP_025253202.1

9. Methylmalonyl-CoA decarboxylase (MMCD), EC 4.1.1.9
   H+ + (S)-Methylmalonyl-CoA → CO2 + Propanoyl-CoA  (cytosol)

10. 2-methylcitrate synthase (MCITS), EC 2.3.3.5
   H2O + Oxaloacetate + Propanoyl-CoA → 2-Methylcitrate + CoA + H+  (cytosol)

11. 2-methylcitrate dehydratase (MCITD), EC 4.2.1.79
   2-Methylcitrate → Cis-2-Methylaconitate + H2O  (cytosol)
   Genes: WP_025252545.1

12. 2-methylisocitrate dehydratase (MICITDr), EC 4.2.1.99
   Cis-2-Methylaconitate + H2O ⇌ Methylisocitrate  (cytosol)

13. Phosphate acetyltransferase (PTA2), EC 2.3.1.8
   Phosphate + Propanoyl-CoA → CoA + Propanoyl phosphate  (cytosol)
   Genes: WP_025253655.1

14. Alcohol dehydrogenase (glycerol) (ALCD19), EC 1.1.1.72
   D-Glyceraldehyde + H+ + NADH ⇌ Glycerol + NAD+  (cytosol)

15. Glycerol dehydrogenase (GLYCDx), EC 1.1.1.6
   Glycerol + NAD+ → Dihydroxyacetone + H+ + NADH  (cytosol)

16. Glycerol kinase (GLYK), EC 2.7.1.30
   ATP + Glycerol → ADP + Glycerol 3-phosphate + H+  (cytosol)
   Genes: WP_034649273.1

17. Glycerol-3-phosphatase (G3PT), EC 3.1.3.21
   Glycerol 3-phosphate + H2O → Glycerol + Phosphate  (cytosol)
   Genes: WP_025252051.1 or WP_025252367.1

18. Aldehyde dehydrogenase (propanal, NADP) (ALDD3y)
   H2O + NADP+ + Propanal → 2 H+ + NADPH + Propionate (n-C3:0)  (cytosol)
   Genes: WP_025253705.1

19. Butyraldehyde:ferredoxin oxidoreductase (BUTAFDOR)
   Butanal + H2O + Ferredoxin (oxidized form 4:2) ⇌ Butyrate (n-C4:0) + 3 H+ + Ferredoxin (reduced form 4:2)  (cytosol)

20. Acetyl-CoA:butyrate-CoA transferase (BUTCT), EC 2.8.3.8
   Acetyl-CoA + Butyrate (n-C4:0) → Acetate + Butanoyl-CoA  (cytosol)

21. Cytidine hydrolase (CYTDH), EC 3.2.2.8
   Cytidine + H2O → Cytosine + D-Ribose  (cytosol)
   Genes: WP_025253045.1

22. Ribokinase (RBK), EC 2.7.1.15
   ATP + D-Ribose → ADP + H+ + Alpha-D-Ribose 5-phosphate  (cytosol)
   Genes: WP_025253823.1

23. Ribose 5-phosphate phosphatase (R5PP)
   H2O + Alpha-D-Ribose 5-phosphate → Phosphate + D-Ribose  (cytosol)
   Genes: WP_025252367.1

24. Beta-fructofuranosidase (FFSD), EC 3.2.1.26
   H2O + Sucrose 6-phosphate → D-Fructose + D-Glucose 6-phosphate  (cytosol)
   Genes: WP_025251907.1 or WP_025252491.1

25. Hexokinase (D-fructose:ATP) (HEX7), EC 2.7.1.4
   ATP + D-Fructose → ADP + D-Fructose 6-phosphate + H+  (cytosol)
   Genes: WP_025253596.1

26. D-fructose 6-phosphate phosphatase (F6PP)
   D-Fructose 6-phosphate + H2O → D-Fructose + Phosphate  (cytosol)
   Genes: WP_025252367.1

27. Mannose-6-phosphate isomerase (MAN6PI), EC 5.3.1.8
   D-Mannose 6-phosphate ⇌ D-Fructose 6-phosphate  (cytosol)
   Genes: WP_025252056.1 or WP_025253751.1

28. Phosphoglucomutase (PGMT), EC 5.4.2.5
   D-Glucose 1-phosphate ⇌ D-Glucose 6-phosphate  (cytosol)
   Genes: WP_025253504.1

29. Alpha,alpha-trehalose-phosphate synthase (UDP-forming) (TRE6PS), EC 2.4.1.15
   D-Glucose 6-phosphate + UDPglucose → H+ + Alpha,alpha'-Trehalose 6-phosphate + UDP  (cytosol)
   Genes: WP_025253577.1

30. Trehalose-6-phosphate hydrolase (TRE6PH), EC 3.2.1.93
   H2O + Alpha,alpha'-Trehalose 6-phosphate → D-Glucose 6-phosphate + D-Glucose  (cytosol)
   Genes: WP_025252599.1

31. Trehalose-phosphatase (TRE6PP), EC 3.1.3.12
   H2O + Alpha,alpha'-Trehalose 6-phosphate → Phosphate + Trehalose  (cytosol)
   Genes: WP_025253579.1

32. Maltose trehalose isomerase (MTI), EC 5.4.99.16
   Trehalose ⇌ Maltose  (cytosol)
   Genes: WP_025253316.1

33. Amylomaltase (maltotriose) (AMALT1), EC 2.4.1.25
   Maltose + Maltotriose → D-Glucose + Maltotetraose  (cytosol)
   Genes: WP_025253311.1

34. Amylomaltase (maltotetraose) (AMALT2), EC 2.4.1.25
   Maltose + Maltotetraose → D-Glucose + Maltopentaose  (cytosol)
   Genes: WP_025253311.1

35. Amylomaltase (maltopentaose) (AMALT3), EC 2.4.1.25
   Maltose + Maltopentaose → D-Glucose + Maltohexaose  (cytosol)
   Genes: WP_025253311.1

36. Amylomaltase (maltohexaose) (AMALT4), EC 2.4.1.25
   Maltose + Maltohexaose → D-Glucose + Maltoheptaose  (cytosol)
   Genes: WP_025253311.1

37. Maltodextrin glucosidase (maltoheptaose) (MLTG5), EC 3.2.1.20
   H2O + Maltoheptaose → D-Glucose + Maltohexaose  (cytosol)
   Genes: WP_025251901.1

38. Maltodextrin glucosidase (maltohexaose) (MLTG4), EC 3.2.1.20
   H2O + Maltohexaose → D-Glucose + Maltopentaose  (cytosol)
   Genes: WP_025251901.1

39. Maltodextrin glucosidase (maltopentaose) (MLTG3), EC 3.2.1.74
   H2O + Maltopentaose → D-Glucose + Maltotetraose  (cytosol)
   Genes: WP_025251901.1

40. Maltodextrin glucosidase (maltotetraose) (MLTG2)
   H2O + Maltotetraose → D-Glucose + Maltotriose  (cytosol)
   Genes: WP_025251500.1 or WP_025251901.1

41. Maltodextrin glucosidase (maltotriose) (MLTG1), EC 3.2.1.20
   H2O + Maltotriose → D-Glucose + Maltose  (cytosol)
   Genes: WP_025251500.1 or WP_025251901.1

42. Maltodextrin phosphorylase (maltopentaose) (MLTP1), EC 2.4.1.1
   Maltopentaose + Phosphate ⇌ D-Glucose 1-phosphate + Maltotetraose  (cytosol)
   Genes: WP_025253136.1

43. Maltodextrin phosphorylase (maltohexaose) (MLTP2), EC 2.4.1.1
   Maltohexaose + Phosphate ⇌ D-Glucose 1-phosphate + Maltopentaose  (cytosol)
   Genes: WP_025253136.1

44. Maltodextrin phosphorylase (maltoheptaose) (MLTP3), EC 2.4.1.1
   Maltoheptaose + Phosphate ⇌ D-Glucose 1-phosphate + Maltohexaose  (cytosol)
   Genes: WP_025253136.1

45. UDPglucose--hexose-1-phosphate uridylyltransferase (UGLT), EC 2.7.7.12
   Alpha-D-Galactose 1-phosphate + UDPglucose ⇌ D-Glucose 1-phosphate + UDPgalactose  (cytosol)

46. UDPglucose 4-epimerase (UDPG4E), EC 5.1.3.2
   UDPglucose ⇌ UDPgalactose  (cytosol)
   Genes: WP_025252993.1 or WP_081751650.1

47. Fructose-1-phosphate kinase (FRUK), EC 2.7.1.56
   ATP + D-Fructose 1-phosphate → ADP + D-Fructose 1,6-bisphosphate + H+  (cytosol)
   Genes: WP_025253006.1

48. Galactokinase (GALKr), EC 2.7.1.6
   ATP + D-Galactose ⇌ ADP + Alpha-D-Galactose 1-phosphate + H+  (cytosol)
   Genes: WP_025252537.1 or WP_025253260.1

49. Gluconokinase (GNK), EC 2.7.1.12
   ATP + D-Gluconate → 6-Phospho-D-gluconate + ADP + H+  (cytosol)
   Genes: WP_051483467.1

50. Lactaldehyde dehydrogenase (LCADi), EC 1.2.1.22
   H2O + L-Lactaldehyde + NAD+ → 2 H+ + L-Lactate + NADH  (cytosol)
   Genes: WP_025253705.1 or WP_038595070.1

51. Phenylacetate-CoA ligase (PACCOAL), EC 6.2.1.30
   ATP + CoA + Phenylacetic acid → AMP + Phenylacetyl-CoA + Diphosphate  (cytosol)
   Genes: WP_025253472.1

52. Ring 1,2-phenylacetyl-CoA epoxidase (NADPH) (PACCOAE)
   H+ + NADPH + O2 + Phenylacetyl-CoA → H2O + NADP+ + Ring 1,2-epoxyphenylacetyl-CoA  (cytosol)

53. Ring 1,2-epoxyphenylacetyl-CoA isomerase (oxepin-CoA forming) (REPHACCOAI)
   Ring 1,2-epoxyphenylacetyl-CoA ⇌ 2-oxepin-2(3H)-ylideneacetyl-CoA  (cytosol)
   Genes: WP_025253465.1

54. Oxepin-CoA hydrolase/ 3-oxo-5,6-dehydrosuberyl-CoA semialdehyde dehydrogenase (NADP+) (OXCOAHDH)
   2-oxepin-2(3H)-ylideneacetyl-CoA + 2 H2O + NADP+ → 3-oxo-5,6-dehydrosuberyl-CoA + 2 H+ + NADPH  (cytosol)
   Genes: WP_025253461.1

55. 3-oxo-5,6-dehydrosuberyl-CoA thiolase (OXDHCOAT), EC 2.3.1.223
   3-oxo-5,6-dehydrosuberyl-CoA + CoA → 2,3-dehydroadipyl-CoA + Acetyl-CoA  (cytosol)
   Genes: WP_025253464.1 and WP_025253465.1

56. 2,3-dehydroadipyl-CoA hydratase (DHACOAH), EC 4.2.1.17
   2,3-dehydroadipyl-CoA + H2O ⇌ (3S)-3-Hydroxyadipyl-CoA  (cytosol)
   Genes: WP_025252273.1 or WP_025253110.1 or WP_025253465.1

57. 3-hydroxyadipyl-CoA dehydrogenase (NAD+) (HADPCOADH3), EC 1.1.1.35
   (3S)-3-Hydroxyadipyl-CoA + NAD+ ⇌ H+ + NADH + 3-Oxoadipyl-CoA  (cytosol)
   Genes: WP_025253110.1

58. Phosphoglycolate phosphatase (PGLYCP), EC 3.1.3.18
   2-Phosphoglycolate + H2O → Glycolate + Phosphate  (cytosol)
   Genes: WP_025253824.1 or WP_081751648.1

59. Glycolate oxidase (GLYCTO4)
   2-Demethylmenaquinone 8 + Glycolate → 2-Demethylmenaquinol 8 + Glyoxylate  (cytosol)

60. Phosphomannomutase (PMANM), EC 5.4.2.8
   D-Mannose 1-phosphate ⇌ D-Mannose 6-phosphate  (cytosol)
   Genes: WP_025251956.1 or WP_025252054.1 or WP_051483490.1

61. Mannose 6-phosphate phosphatase (MN6PP)
   H2O + D-Mannose 6-phosphate → D-Mannose + Phosphate  (cytosol)
   Genes: WP_025252367.1 or WP_025252740.1

62. Hexokinase (D-mannose:ATP) (HEX4), EC 2.7.1.7
   ATP + D-Mannose → ADP + H+ + D-Mannose 6-phosphate  (cytosol)

63. Phosphopentomutase 2 (deoxyribose) (PPM2), EC 5.4.2.7
   2-Deoxy-D-ribose 1-phosphate ⇌ 2-Deoxy-D-ribose 5-phosphate  (cytosol)

64. Deoxyribose-phosphate aldolase (DRPA), EC 4.1.2.4
   2-Deoxy-D-ribose 5-phosphate → Acetaldehyde + Glyceraldehyde 3-phosphate  (cytosol)
   Genes: WP_025253335.1

65. Aldehyde dehydrogenase (acetaldehyde, NAD) (ALDD2x), EC 1.2.1.5
   Acetaldehyde + H2O + NAD+ → Acetate + 2 H+ + NADH  (cytosol)
   Genes: WP_025253705.1

66. Aldehyde dehydrogenase (acetaldehyde, NADP) (ALDD2y), EC 1.2.1.5
   Acetaldehyde + H2O + NADP+ → Acetate + 2 H+ + NADPH  (cytosol)
   Genes: WP_025253705.1

67. Sucrose hydrolyzing enzyme (SUCR), EC 3.2.1.48
   H2O + Sucrose → D-Fructose + D-Glucose  (cytosol)
   Genes: WP_025251901.1 or WP_025251907.1 or WP_025252491.1

68. L(+)-tartrate dehydratase (TARTD), EC 4.2.1.32
   L-tartrate → H2O + Oxaloacetate  (cytosol)
   Genes: WP_025253554.1 and WP_081751578.1

69. Uridine hydrolase (URIH), EC 3.2.2.3
   H2O + Uridine → D-Ribose + Uracil  (cytosol)
   Genes: WP_025253045.1

Genes: WP_025253705.1, WP_025253311.1, WP_025253045.1, WP_025252273.1, WP_025253110.1, WP_025253465.1, WP_025253335.1, WP_025252367.1, WP_025251907.1, WP_025252491.1, WP_025253006.1, WP_025252051.1, WP_025252537.1, WP_025253260.1, WP_034649273.1, WP_051483467.1, WP_025253596.1, WP_038595070.1, WP_025252056.1, WP_025253751.1, WP_025252545.1, WP_025252546.1, WP_025251500.1, WP_025251901.1, WP_025253136.1, WP_025252595.1, WP_025253202.1, WP_025252846.1, WP_025252847.1, WP_025252740.1, WP_025253316.1, WP_025253461.1, WP_025253464.1, WP_025253472.1, WP_025253824.1, WP_081751648.1, WP_025253504.1, WP_025251956.1, WP_025252054.1, WP_051483490.1, WP_025253579.1, WP_025253525.1, WP_025253655.1, WP_025253823.1, WP_025253554.1, WP_081751578.1, WP_025252599.1, WP_025253577.1, WP_025252993.1, WP_081751650.1